Vesicle trafficking > post-Golgi trafficking > vesicle tethering > TRAPP-II complex-specific components > component TRS120/VAN4
Triticum aestivum, MapMan bin assignment (PLAZA 5.0)

Identifier: 22.3.4.6.1
Parent bin: Vesicle trafficking > post-Golgi trafficking > vesicle tethering > TRAPP-II complex-specific components

Genes assigned to this bin (3):
- LOC123045945 (trafficking protein particle complex II-specific subunit 120 homolog)
- LOC123053810 (trafficking protein particle complex II-specific subunit 120 homolog)
- LOC123189682 (trafficking protein particle complex II-specific subunit 120 homolog)
